MapMan bin: Cellular respiration > oxidative phosphorylation > NADH dehydrogenase complex > non-core modules > component P2
Species: Cenchrus purpureus
Database: MapMan bin assignment (PLAZA 5.0)
Identifier: 2.4.1.4.9
Parent bin: Cellular respiration > oxidative phosphorylation > NADH dehydrogenase complex > non-core modules

Genes assigned to this bin (2):
- GWHGAORA008758
- GWHGAORA047533
